Photosynthesis > photophosphorylation > photosystem II > PS-II complex > component PsbZ
Populus trichocarpa, MapMan bin assignment (PLAZA 5.0)

Identifier: 1.1.1.2.14
Parent bin: Photosynthesis > photophosphorylation > photosystem II > PS-II complex

Genes assigned to this bin (1):
- psbZ (photosystem II protein Z)
